Organism: Sulfurisoma sediminicola. Proteins placed by automatic annotation (unreviewed entries).

Sub-pathway: CMP-3-deoxy-D-manno-octulosonate from 3-deoxy-D-manno-octulosonate and CTP
Step 1 of 1: 3-deoxy-manno-octulosonate cytidylyltransferase (EC 2.7.7.38). Genes: kdsB (DFR35_2650, A0A497X9C3)
  3-deoxy-alpha-D-manno-oct-2-ulosonate + CTP = CMP-3-deoxy-beta-D-manno-octulosonate + diphosphate [RHEA:23448]

Pathway: CMP-3-deoxy-D-manno-octulosonate biosynthesis (nucleotide-sugar biosynthesis) in Sulfurisoma sediminicola.
